One subsystem of iYali4 (Yarrowia_lipolytica_W29-GEM), a genome-scale metabolic model of Yarrowia lipolytica CLIB122: 15 reactions and 28 genes.

1. 8-Amino-7-oxononanoate transport
   8-amino-7-oxononanoate [extracellular] + H+ [extracellular] <=> 8-amino-7-oxononanoate [cytoplasm] + H+ [cytoplasm]
   Genes: YALI0F01078g or YALI0A19558g or YALI0E07205g or YALI0D17688g or Q0275 or YALI0D00495g or YALI0E18139g or YALI0A07579g

2. episterol transport
   episterol [extracellular] <=> episterol [cytoplasm]
   Genes: YALI0E14729g or YALI0F17996g or YALI0D25828g or YALI0B02544g or YALI0C20265g or YALI0B12980g

3. ergosterol transport
   ergosterol [extracellular] <=> ergosterol [cytoplasm]
   Genes: YALI0E14729g or YALI0F17996g or YALI0D25828g or YALI0B02544g or YALI0C20265g or YALI0B12980g

4. fecosterol transport
   fecosterol [extracellular] <=> fecosterol [cytoplasm]
   Genes: YALI0B02544g or YALI0F17996g or YALI0B12980g or YALI0C20265g or YALI0E14729g

5. glutathione transport
   glutathione [extracellular] => glutathione [cytoplasm]
   Genes: YALI0C22616g

6. lanosterol transport
   lanosterol [extracellular] <=> lanosterol [cytoplasm]
   Genes: YALI0E14729g or YALI0F17996g or YALI0D25828g or YALI0B02544g or YALI0C20265g or YALI0B12980g

7. nicotinate transport
   nicotinate [extracellular] <=> nicotinate [cytoplasm]
   Genes: YALI0F21109g or YALI0E27247g or YALI0F19536g or YALI0C08569g or YALI0D10043g or YALI0F28193g or YALI0E20273g or YALI0D12100g or YALI0C02783g or YALI0E20471g or YALI0F05984g or YALI0F28369g

8. thiamine transport
   H+ [extracellular] + thiamine [extracellular] => H+ [cytoplasm] + thiamine [cytoplasm]
   Genes: YALI0D19756g

9. decane transport e--c
   decane [extracellular] <=> decane [cytoplasm]
   Genes: YALI0B02544g or YALI0C20265g

10. hexadecane transport e--c
   hexadecane [extracellular] <=> hexadecane [cytoplasm]
   Genes: YALI0B02544g or YALI0C20265g

11. isocitrate transport
   isocitrate [extracellular] <=> isocitrate [cytoplasm]

12. octadecenoate (n-C18:1) transport
   linoleate [extracellular] <=> linoleate [cytoplasm]

13. dodecane transport e--c
   dodecane [extracellular] <=> dodecane [cytoplasm]
   Genes: YALI0B02544g or YALI0C20265g

14. erythritol transport extracellular
   erythritol [cytoplasm] <=> erythritol [extracellular]

15. mannitol transport extracellular
   D-mannitol [cytoplasm] <=> D-mannitol [extracellular]

Subsystem: Transport, extracellular